One subsystem of Bipolaris_sorokiniana_COBRApy_compatible (JorgeAEP/JorgeEspejel_MasterThesis), a genome-scale metabolic model of Bipolaris sorokiniana: 26 reactions and 43 genes.

reaction | equation | compartment | EC | gene rule | PMID
2,5-dioxopentanoate:NADP+ 5-oxidoreductase | H2O + NADP+ + 2,5-Dioxopentanoate <=> NADPH + 2-Oxoglutarate + H+ | system | 1.2.1.3, 1.2.1.26 | COCSADRAFT_28936 or COCSADRAFT_159481 or COCSADRAFT_183174 | -
UTP:alpha-D-glucose-1-phosphate uridylyltransferase | UTP + D-Glucose 1-phosphate <=> Diphosphate + UDP-glucose | system | 2.7.7.9, 2.7.7.64 | COCSADRAFT_36632 | -
xylitol:NADP+ oxidoreductase | NADP+ + Xylitol <=> NADPH + H+ + D-Xylose | system | 1.1.1.21, 1.1.1.307, 1.1.1.431 | COCSADRAFT_190646 or COCSADRAFT_28095 or COCSADRAFT_32054 or COCSADRAFT_41905 or COCSADRAFT_89350 or COCSADRAFT_90781 or COCSADRAFT_238671 or COCSADRAFT_41505 | -
D-xylose:NADP+ 1-oxidoreductase | NADP+ + D-Xylose <=> NADPH + H+ + D-Xylonolactone | system | 1.1.1.179 | COCSADRAFT_183098 | -
xylitol:NAD+ oxidoreductase | NAD+ + Xylitol <=> NADH + H+ + D-Xylose | system | 1.1.1.307, 1.1.1.430 | COCSADRAFT_90781 | -
L-gulonate:NADP+ 6-oxidoreductase | NADP+ + L-Gulonate <=> NADPH + H+ + D-Glucuronate | system | 1.1.1.2, 1.1.1.19 | COCSADRAFT_190646 or COCSADRAFT_28095 or COCSADRAFT_32054 or COCSADRAFT_41905 or COCSADRAFT_89350 or COCSADRAFT_90781 or COCSADRAFT_238671 | -
2-dehydro-3-deoxy-D-gluconate:NAD+ 5-oxidoreductase | NAD+ + 2-Dehydro-3-deoxy-D-gluconate <=> NADH + H+ + (4S)-4,6-Dihydroxy-2,5-dioxohexanoate | system | 1.1.1.125, 1.1.1.127 | COCSADRAFT_32052 | -
L-arabitol:NAD+ 1-oxidoreductase | NAD+ + L-Arabitol <=> NADH + H+ + L-Arabinose | system | 1.1.1.21, 1.1.1.- | COCSADRAFT_190646 or COCSADRAFT_28095 or COCSADRAFT_32054 or COCSADRAFT_41905 or COCSADRAFT_89350 or COCSADRAFT_90781 or COCSADRAFT_238671 | -
L-arabitol:NADP+ 1-oxidoreductase | NADP+ + L-Arabitol <=> NADPH + H+ + L-Arabinose | system | 1.1.1.21, 1.1.1.- | COCSADRAFT_190646 or COCSADRAFT_28095 or COCSADRAFT_32054 or COCSADRAFT_41905 or COCSADRAFT_89350 or COCSADRAFT_90781 or COCSADRAFT_238671 or COCSADRAFT_41505 | -
xylitol:NAD+ 2-oxidoreductase (D-xylulose-forming) | NAD+ + Xylitol <=> NADH + H+ + D-Xylulose | system | 1.1.1.9, 1.1.1.14 | COCSADRAFT_250797 or COCSADRAFT_151785 or COCSADRAFT_200000 or COCSADRAFT_32051 or COCSADRAFT_106028 | -
ATP:D-xylulose 5-phosphotransferase | ATP + D-Xylulose <=> ADP + D-Xylulose 5-phosphate | system | 2.7.1.17 | COCSADRAFT_35436 | -
D-ribulose-5-phosphate 3-epimerase | D-Ribulose 5-phosphate <=> D-Xylulose 5-phosphate | system | 5.1.3.1 | COCSADRAFT_38082 | -
D-arabinitol:NADP+ oxidoreductase | NADP+ + D-Arabitol <=> NADPH + H+ + D-Xylulose | system | 1.1.1.287 | COCSADRAFT_136377 | -
L-arabinitol:NAD+ 4-oxidoreductase (L-xylulose-forming) | NAD+ + L-Arabitol <=> NADH + H+ + L-Xylulose | system | 1.1.1.12 | COCSADRAFT_151785 or COCSADRAFT_106028 | -
xylitol:NADP+ 4-oxidoreductase (L-xylulose-forming) | NADP+ + Xylitol <=> NADPH + H+ + L-Xylulose | system | 1.1.1.10 | COCSADRAFT_34448 or COCSADRAFT_223231 or COCSADRAFT_99488 or COCSADRAFT_180259 or COCSADRAFT_120964 or COCSADRAFT_32052 or COCSADRAFT_41505 or COCSADRAFT_142026 or COCSADRAFT_34195 or COCSADRAFT_32603 or COCSADRAFT_110815 | -
D-xylonate hydro-lyase | D-Xylonate <=> H2O + 2-Dehydro-3-deoxy-D-xylonate | system | 4.2.1.82 | COCSADRAFT_182040 | -
L-gulonate:NAD+ 3-oxidoreductase | NAD+ + L-Gulonate <=> NADH + H+ + 3-Dehydro-L-gulonate | system | 1.1.1.45 | COCSADRAFT_202813 or COCSADRAFT_299170 or COCSADRAFT_35946 | -
D-arabinitol:NAD+ 2-oxidoreductase (D-ribulose-forming) | NAD+ + D-Arabitol <=> NADH + H+ + D-Ribulose | system | 1.1.1.250 | COCSADRAFT_138696 | -
ATP:D-ribulose 5-phosphotransferase | ATP + D-Ribulose <=> ADP + D-Ribulose 5-phosphate | system | 2.7.1.16, 2.7.1.47 | COCSADRAFT_236511 | -
D-arabinitol:NADP+ oxidoreductase | NADP+ + D-Arabitol <=> NADPH + H+ + D-Ribulose | system | 1.1.1.287 | COCSADRAFT_136377 | -
rxn05122 | H2O + Digalacturonate <=> 2 D-Galacturonate | system | 3.2.1.67 | XP_007694772.1 or XP_007699403.1 | -
L-galactonate:NADP+ oxidoreductase | NADP+ + L-Galactonate <=> NADPH + H+ + D-Galacturonate | system | 1.1.1.365, 1.1.1.- | COCSADRAFT_190646 or COCSADRAFT_28095 or COCSADRAFT_32054 or COCSADRAFT_41905 or COCSADRAFT_89350 or COCSADRAFT_90781 or COCSADRAFT_238671 or COCSADRAFT_101741 or COCSADRAFT_163848 | -
L-galactonate:NAD+ oxidoreductase | NAD+ + L-Galactonate <=> NADH + H+ + D-Galacturonate | system | 1.1.1.- | COCSADRAFT_163848 | -
L-galactonate hydro-lyase (2-dehydro-3-deoxy-L-galactonate-forming) | L-Galactonate <=> H2O + 2-Dehydro-3-deoxy-L-galactonate | system | 4.2.1.146 | COCSADRAFT_180831 | -
2-dehydro-3-deoxy-L-galactonate L-glyceraldehyde-lyase (pyruvate-forming) | 2-Dehydro-3-deoxy-L-galactonate <=> Pyruvate + L-Glyceraldehyde | system | 4.1.2.54 | COCSADRAFT_40160 | -
glycerol:NADP+ oxidoreductase (D/L-glyceraldehyde-forming) | NADPH + H+ + L-Glyceraldehyde <=> NADP+ + Glycerol | system | 1.1.1.372 | COCSADRAFT_89350 | -

Subsystem: Pentose and glucuronate interconversions